Protein homeostasis > ubiquitin-proteasome system > 26S proteasome > 20S core particle > assembly > PAC3-PAC4 assembly chaperone dimer > component PAC3
Manihot esculenta, MapMan bin assignment (MapMan store resource 540)

Identifier: 19.2.5.1.3.2.1
Parent bin: Protein homeostasis > ubiquitin-proteasome system > 26S proteasome > 20S core particle > assembly > PAC3-PAC4 assembly chaperone dimer

Genes assigned to this bin (1):
- LOC110604961 (uncharacterized LOC110604961)
